# Coenzyme metabolism > chlorophyll metabolism > chlorophyll catabolism > PAO-phyllobilin pathway > pheophytin pheophorbide hydrolase (PPH)

Organism: Chenopodium quinoa
Source: MapMan bin assignment (PLAZA 5.0)

Genes assigned to this bin (2):
- AUR62023112
- LOC110705724 (pheophytinase, chloroplastic-like)

Identifier: 7.13.2.5.2
Parent bin: Coenzyme metabolism > chlorophyll metabolism > chlorophyll catabolism > PAO-phyllobilin pathway
